Organism: Brassica rapa
Source: PlantRegMap

Genes with the motif in their promoter (706):
LOC103827525, LOC103827593, LOC103827616, LOC103827974, LOC103828048, LOC103828156, LOC103828210, LOC103828211, LOC103828239, LOC103828269, LOC103828276, LOC103828322, LOC103828391, LOC103828565, LOC103828587, LOC103828666, LOC103828974, LOC103828982, LOC103829017, LOC103829041, LOC103829140, LOC103829200, LOC103829201, LOC103829206, LOC103829246,
LOC103829376, LOC103829380, LOC103829448, LOC103829505, LOC103829543, LOC103829745, LOC103829787, LOC103829791, LOC103829818, LOC103830082, LOC103830150, LOC103830217, LOC103830289, LOC103830395, LOC103830398, LOC103830450, LOC103830453, LOC103830683, LOC103830710, LOC103830711, LOC103830742, LOC103830760, LOC103830793, LOC103830891, LOC103830956,
LOC103830982, LOC103830999, LOC103831004, LOC103831009, LOC103831102, LOC103831120, LOC103831210, LOC103831258, LOC103831337, LOC103831345, LOC103831481, LOC103831569, LOC103831572, LOC103831655, LOC103831660, LOC103831669, LOC103831819, LOC103831827, LOC103831866, LOC103831872, LOC103831914, LOC103831954, LOC103832103, LOC103832228, LOC103832389,
LOC103832396, LOC103832447, LOC103832490, LOC103832537, LOC103832634, LOC103832635, LOC103832640, LOC103832687, LOC103832716, LOC103832812, LOC103832902, LOC103833056, LOC103833085, LOC103833107, LOC103833139, LOC103833267, LOC103833292, LOC103833547, LOC103833605, LOC103833617, LOC103833674, LOC103833694, LOC103833704, LOC103833794, LOC103833964,
LOC103833973, LOC103833992, LOC103834003, LOC103834125, LOC103834296, LOC103834366, LOC103834403, LOC103834437, LOC103834471, LOC103834617, LOC103834638, LOC103834650, LOC103834671, LOC103834699, LOC103834766, LOC103834770, LOC103834786, LOC103834864, LOC103834913, LOC103834972, LOC103834980, LOC103835017, LOC103835035, LOC103835219, LOC103835389,
LOC103835554, LOC103835582, LOC103835593, LOC103835882, LOC103835955, LOC103835969, LOC103835972, LOC103836200, LOC103836203, LOC103836291, LOC103836293, LOC103836375, LOC103836377, LOC103836518, LOC103836686, LOC103836773, LOC103836782, LOC103836784, LOC103836795, LOC103836857, LOC103836983, LOC103836985, LOC103837036, LOC103837041, LOC103837217,
LOC103837234, LOC103837239, LOC103837324, LOC103837347, LOC103837442, LOC103837481, LOC103837531, LOC103837611, LOC103837613, LOC103837762, LOC103837789, LOC103837839, LOC103838071, LOC103838297, LOC103838299, LOC103838433, LOC103838441, LOC103838465, LOC103838496, LOC103838520, LOC103838590, LOC103838612, LOC103838662, LOC103838690, LOC103838804,
LOC103838857, LOC103838939, LOC103838976, LOC103838985, LOC103839049, LOC103839093, LOC103839105, LOC103839148, LOC103839274, LOC103839288, LOC103839297, LOC103839343, LOC103839394, LOC103839687, LOC103839755, LOC103839773, LOC103839823, LOC103839836, LOC103839861, LOC103839925, LOC103839930, LOC103840052, LOC103840104, LOC103840116, LOC103840151,
LOC103840237, LOC103840393, LOC103840410, LOC103840461, LOC103840479, LOC103840758, LOC103840760, LOC103840805, LOC103840934, LOC103840996, LOC103841389, LOC103841467, LOC103841477, LOC103841548, LOC103841555, LOC103841594, LOC103841597, LOC103841714, LOC103841735, LOC103841834, LOC103841846, LOC103841859, LOC103842067, LOC103842068, LOC103842344,
LOC103842372, LOC103842375, LOC103842397, LOC103842398, LOC103842405, LOC103842461, LOC103842545, LOC103842626, LOC103842627, LOC103842819, LOC103842862, LOC103842892, LOC103843200, LOC103843269, LOC103843426, LOC103843461, LOC103843499, LOC103843594, LOC103843663, LOC103843746, LOC103843775, LOC103843809, LOC103843840, LOC103843860, LOC103843910,
LOC103844080, LOC103844188, LOC103844195, LOC103844208, LOC103844308, LOC103844386, LOC103844423, LOC103844489, LOC103844490, LOC103844569, LOC103844649, LOC103844715, LOC103844724, LOC103844725, LOC103844823, LOC103844866, LOC103844969, LOC103844975, LOC103845094, LOC103845117, LOC103845257, LOC103845309, LOC103845335, LOC103845336, LOC103845359,
LOC103845388, LOC103845403, LOC103845412, LOC103845413, LOC103845644, LOC103845658, LOC103845841, LOC103845919, LOC103845923, LOC103846033, LOC103846105, LOC103846484, LOC103846504, LOC103846506, LOC103846635, LOC103846743, LOC103847142, LOC103847149, LOC103847186, LOC103847201, LOC103847208, LOC103847216, LOC103847219, LOC103847294, LOC103847379,
LOC103847392, LOC103847453, LOC103847486, LOC103847507, LOC103847520, LOC103847809, LOC103847986, LOC103848031, LOC103848089, LOC103848097, LOC103848275, LOC103848292, LOC103848297, LOC103848327, LOC103848329, LOC103848366, LOC103848589, LOC103848656, LOC103848681, LOC103848711, LOC103848724, LOC103848731, LOC103848820, LOC103848863, LOC103848893,
LOC103848972, LOC103849098, LOC103849134, LOC103849309, LOC103849383, LOC103849479, LOC103849510, LOC103849512, LOC103849592, LOC103849613, LOC103849647, LOC103849674, LOC103849685, LOC103849713, LOC103849734, LOC103849739, LOC103849832, LOC103850006, LOC103850053, LOC103850133, LOC103850171, LOC103850251, LOC103850290, LOC103850382, LOC103850423,
LOC103850604, LOC103850611, LOC103850706, LOC103850721, LOC103850792, LOC103850865, LOC103851190, LOC103851249, LOC103851253, LOC103851280, LOC103851478, LOC103851532, LOC103851607, LOC103851728, LOC103851758, LOC103851830, LOC103851931, LOC103851943, LOC103851992, LOC103851995, LOC103852099, LOC103852159, LOC103852211, LOC103852216, LOC103852324,
LOC103852353, LOC103852389, LOC103852432, LOC103852435, LOC103852500, LOC103852528, LOC103852577, LOC103852978, LOC103853006, LOC103853048, LOC103853074, LOC103853077, LOC103853082, LOC103853094, LOC103853180, LOC103853241, LOC103853244, LOC103853278, LOC103853394, LOC103853439, LOC103853582, LOC103853675, LOC103853714, LOC103853741, LOC103854052,
LOC103854096, LOC103854187, LOC103854487, LOC103854561, LOC103854718, LOC103854729, LOC103854743, LOC103854750, LOC103854806, LOC103854836, LOC103854929, LOC103854931, LOC103854974, LOC103855018, LOC103855050, LOC103855123, LOC103855124, LOC103855179, LOC103855217, LOC103855255, LOC103855290, LOC103855302, LOC103855316, LOC103855375, LOC103855435,
LOC103855462, LOC103855594, LOC103855610, LOC103855817, LOC103855818, LOC103855858, LOC103855911, LOC103855947, LOC103855958, LOC103856061, LOC103856121, LOC103856176, LOC103856287, LOC103856305, LOC103856344, LOC103856379, LOC103856380, LOC103856408, LOC103856470, LOC103856533, LOC103856661, LOC103856732, LOC103856912, LOC103856998, LOC103857002,
LOC103857132, LOC103857138, LOC103857152, LOC103857235, LOC103857438, LOC103857473, LOC103857512, LOC103857864, LOC103857872, LOC103858078, LOC103858132, LOC103858257, LOC103858410, LOC103858440, LOC103858508, LOC103858509, LOC103858611, LOC103859064, LOC103859185, LOC103859186, LOC103859237, LOC103859334, LOC103859363, LOC103859390, LOC103859440,
LOC103859441, LOC103859543, LOC103859547, LOC103859633, LOC103859667, LOC103859818, LOC103859825, LOC103859900, LOC103860128, LOC103860131, LOC103860149, LOC103860361, LOC103860498, LOC103860541, LOC103860612, LOC103860649, LOC103860689, LOC103860717, LOC103860768, LOC103860880, LOC103860884, LOC103860892, LOC103861017, LOC103861085, LOC103861146,
LOC103861163, LOC103861200, LOC103861276, LOC103861523, LOC103861530, LOC103861578, LOC103861587, LOC103861606, LOC103861616, LOC103861893, LOC103862015, LOC103862110, LOC103862320, LOC103862372, LOC103862470, LOC103862517, LOC103862528, LOC103862669, LOC103862702, LOC103862729, LOC103862868, LOC103862917, LOC103862927, LOC103862940, LOC103863057,
LOC103863231, LOC103863332, LOC103863351, LOC103863366, LOC103863393, LOC103863449, LOC103863460, LOC103863472, LOC103863577, LOC103863734, LOC103863846, LOC103863921, LOC103863950, LOC103864017, LOC103864105, LOC103864513, LOC103864637, LOC103864661, LOC103864722, LOC103864773, LOC103864889, LOC103865349, LOC103865352, LOC103865422, LOC103865437,
LOC103865478, LOC103865514, LOC103865518, LOC103865601, LOC103865634, LOC103865939, LOC103865940, LOC103865942, LOC103866075, LOC103866201, LOC103866241, LOC103866347, LOC103866418, LOC103866450, LOC103866549, LOC103866610, LOC103866627, LOC103866669, LOC103866775, LOC103866785, LOC103866795, LOC103866802, LOC103867152, LOC103867172, LOC103867205,
LOC103867379, LOC103867395, LOC103867435, LOC103867481, LOC103867545, LOC103867602, LOC103867611, LOC103867710, LOC103867748, LOC103867825, LOC103867922, LOC103868149, LOC103868162, LOC103868282, LOC103868283, LOC103868374, LOC103868407, LOC103868482, LOC103868511, LOC103868526, LOC103868527, LOC103868586, LOC103868615, LOC103868641, LOC103868788,
LOC103868900, LOC103868910, LOC103868931, LOC103868966, LOC103868974, LOC103869111, LOC103869128, LOC103869292, LOC103869398, LOC103869421, LOC103869518, LOC103869520, LOC103869606, LOC103869713, LOC103869750, LOC103869752, LOC103869756, LOC103869908, LOC103869937, LOC103869964, LOC103869990, LOC103870071, LOC103870080, LOC103870150, LOC103870209,
LOC103870266, LOC103870275, LOC103870328, LOC103870408, LOC103870501, LOC103870536, LOC103870645, LOC103870668, LOC103870721, LOC103870787, LOC103870831, LOC103870895, LOC103871134, LOC103871228, LOC103871368, LOC103871374, LOC103871394, LOC103871483, LOC103871511, LOC103871513, LOC103871720, LOC103871723, LOC103871910, LOC103872026, LOC103872091,
LOC103872134, LOC103872137, LOC103872178, LOC103872374, LOC103872381, LOC103872462, LOC103872529, LOC103872571, LOC103872665, LOC103872727, LOC103872733, LOC103872813, LOC103872841, LOC103872974, LOC103872980, LOC103873055, LOC103873508, LOC103873548, LOC103873560, LOC103873561, LOC103873576, LOC103873637, LOC103873837, LOC103873838, LOC103873869,
LOC103874152, LOC103874176, LOC103874224, LOC103874322, LOC103874358, LOC103874413, LOC103874478, LOC103874499, LOC103874556, LOC103874708, LOC103874905, LOC103874965, LOC103875103, LOC103875104, LOC103875116, LOC103875321, LOC103875421, LOC103875439, TRNAC-GCA, TRNAD-GUC, TRNAF-GAA, TRNAG-GCC, TRNAH-GUG, TRNAI-AAU, TRNAK-UUU,
TRNAN-GUU, TRNAR-CCU, TRNAR-UCU, TRNAV-AAC, TRNAV-CAC, TRNAY-GUA

Regulon: LOC103869914 targets
